Galactose metabolism in Krasilnikovia cinnamomea

Class: Carbohydrate metabolism. Proteins placed by automatic annotation (unreviewed entries).

Member: UDP-glucose--hexose-1-phosphate uridylyltransferase (EC 2.7.7.12). Genes: EV385_3909 (A0A4Q7ZM54)
  alpha-D-galactose 1-phosphate + UDP-alpha-D-glucose = alpha-D-glucose 1-phosphate + UDP-alpha-D-galactose [RHEA:13989]
Member: UDP-glucose 4-epimerase (EC 5.1.3.2). Genes: EV385_2037 (A0A4Q7ZHG0), EV385_2067 (A0A4Q7ZHI5)
  UDP-alpha-D-glucose = UDP-alpha-D-galactose [RHEA:22168]
